Cell cycle organisation > DNA replication > elongation > DNA-tracking platform
Amborella trichopoda, MapMan bin assignment (PLAZA 5.0)

Identifier: 13.2.3.4
Parent bin: Cell cycle organisation > DNA replication > elongation
Child terms with annotated genes: Cell cycle organisation > DNA replication > elongation > DNA-tracking platform > sliding clamp protein (PCNA) (2); Cell cycle organisation > DNA replication > elongation > DNA-tracking platform > PCNA sliding clamp loader complex (5)

Cell cycle organisation > DNA replication > elongation > DNA-tracking platform > sliding clamp protein (PCNA) (2):
ATR0680G321, ATR0618G446

Cell cycle organisation > DNA replication > elongation > DNA-tracking platform > PCNA sliding clamp loader complex (5):
- ATR0697G081
- ATR0697G074
- ATR0757G019
- ATR0709G002
- ATR1001G012
